Pathway: Virion - Hepatitis viruses - Salvelinus fontinalis (brook trout)
KEGG pathway sfon03272
Organism: Salvelinus fontinalis (brook trout) (Eukaryotes > Animals > Fishes > other Teleostei)
The steps and any description are KEGG's general ones. This genome's genes are matched to them by orthology.
Class: Genetic Information Processing > Information processing in viruses

## Genes
fap (129821313): (RefSeq) dipeptidyl peptidase 4 [K01278; EC 3.4.14.5]
129840387: dipeptidyl peptidase 4-like [K01278; EC 3.4.14.5]
129813767: epidermal growth factor receptor-like [K04361; EC 2.7.10.1]
129823074: melanoma receptor tyrosine-protein kinase-like [K04361; EC 2.7.10.1]
129824193: epidermal growth factor receptor-like isoform X1 [K04361; EC 2.7.10.1]
129859179: melanoma receptor tyrosine-protein kinase-like [K04361; EC 2.7.10.1]
cldn15la (129814614): claudin 15-like a [K06087]
129816489: claudin-14-like [K06087]
129816684: claudin-10-like [K06087]
129818096: claudin-5-like [K06087]
129819646: claudin-4-like [K06087]
cldn10l2 (129821535): claudin-10 [K06087]
129821536: claudin-10-like [K06087]
129823219: claudin-11-like [K06087]
cldn1 (129823787): claudin-1 [K06087]
cldn26 (129826003): LOW QUALITY PROTEIN: putative claudin-24 [K06087]
129826492: claudin-4-like [K06087]
129832032: claudin-4-like [K06087]
129832034: claudin-4-like [K06087]
129832820: claudin-6-like [K06087]
129832821: claudin-6-like [K06087]
129833591: claudin-4-like [K06087]
129835328: claudin-7-A-like isoform X1 [K06087]
129839490: claudin-9-like [K06087]
cldn10d (129840360): claudin-10 [K06087]
cldn10e (129840608): claudin-10 [K06087]
cldn8.1 (129843362): claudin-8 [K06087]
cldn19 (129849188): claudin-19 isoform X1 [K06087]
129853714: claudin-4-like [K06087]
129855670: claudin-18-like [K06087]
129858848: putative claudin-24 [K06087]
129858855: claudin-10-like [K06087]
129863169: claudin-4-like [K06087]
129863175: claudin-4-like [K06087]
129863549: claudin-4-like [K06087]
129863550: claudin-4-like [K06087]
129864006: claudin-7-B-like [K06087]
cldn7a (129865449): claudin-7-A [K06087]
cldn15a (129865704): claudin-15a [K06087]
129868691: claudin-like protein ZF-A89 [K06087]
129868692: claudin-like protein ZF-A89 [K06087]
129869438: claudin-18-like [K06087]
si:ch73-61d6.3 (129869385): occludin [K06088]
hspg2 (129829807): basement membrane-specific heparan sulfate proteoglycan core protein [K06255]
129860676: basement membrane-specific heparan sulfate proteoglycan core protein [K06255]
tsg101a (129862892): ESCRT-I complex subunit TSG101 [K12183]
pdcd6ip (129819888): programmed cell death 6-interacting protein [K12200]
129830731: programmed cell death 6-interacting protein [K12200]
129818109: scavenger receptor class B member 1-like isoform X1 [K13885]
129863746: scavenger receptor class B member 1-like isoform X1 [K13885]
chmp7 (129826278): charged multivesicular body protein 7 [K15053]
129853537: charged multivesicular body protein 7 [K15053]
tgoln2 (129853583): trans-Golgi network integral membrane protein [K27870]
